L-histidine biosynthesis in Ruegeria atlantica

Class: Amino-acid biosynthesis. Proteins placed by automatic annotation (unreviewed entries).

Sub-pathway: L-histidine from 5-phospho-alpha-D-ribose 1-diphosphate
Step 1 of 9: ATP phosphoribosyltransferase (EC 2.4.2.17). Genes: hisG (RUM4293_04507, A0A0P1E8Z1)
  1-(5-phospho-beta-D-ribosyl)-ATP + diphosphate = 5-phospho-alpha-D-ribose 1-diphosphate + ATP [RHEA:18473]
Step 2 of 9: phosphoribosyl-ATP diphosphatase (EC 3.6.1.31). Genes: hisE (RUM4293_03216, A0A0P1E7P0)
  1-(5-phospho-beta-D-ribosyl)-ATP + H2O = 1-(5-phospho-beta-D-ribosyl)-5'-AMP + diphosphate + H(+) [RHEA:22828]
Step 3 of 9: phosphoribosyl-AMP cyclohydrolase (EC 3.5.4.19); phosphoribosyl-ATP diphosphatase (EC 3.6.1.31). Genes: hisI (RUM4293_00336, A0A0P1E0Y4)
  1-(5-phospho-beta-D-ribosyl)-5'-AMP + H2O = 1-(5-phospho-beta-D-ribosyl)-5-[(5-phospho-beta-D-ribosylamino)methylideneamino]imidazole-4-carboxamide [RHEA:20049]
  1-(5-phospho-beta-D-ribosyl)-ATP + H2O = 1-(5-phospho-beta-D-ribosyl)-5'-AMP + diphosphate + H(+) [RHEA:22828]
Step 4 of 9: 1-(5-phosphoribosyl)-5-[(5-phosphoribosylamino)methylideneamino]imidazole-4-carboxamide isomerase (EC 5.3.1.16). Genes: hisA_2 (RUM4293_03219, A0A0P1E6R7), hisA_1 (RUM4293_02928, A0A0P1ETI0)
  1-(5-phospho-beta-D-ribosyl)-5-[(5-phospho-beta-D-ribosylamino)methylideneamino]imidazole-4-carboxamide = 5-[(5-phospho-1-deoxy-D-ribulos-1-ylimino)methylamino]-1-(5-phospho-beta-D-ribosyl)imidazole-4-carboxamide [RHEA:15469]
Step 5 of 9: imidazole glycerol-phosphate synthase (EC 4.3.2.10). Genes: hisF (RUM4293_03217, A0A0P1EP40)
  5-[(5-phospho-1-deoxy-D-ribulos-1-ylimino)methylamino]-1-(5-phospho-beta-D-ribosyl)imidazole-4-carboxamide + L-glutamine = D-erythro-1-(imidazol-4-yl)glycerol 3-phosphate + 5-amino-1-(5-phospho-beta-D-ribosyl)imidazole-4-carboxamide + L-glutamate + H(+) [RHEA:24793]
Step 5 of 9: imidazole glycerol-phosphate synthase (EC 4.3.2.10); glutaminase (EC 3.5.1.2). Genes: hisH1 (RUM4293_03221, A0A0P1E8A1)
  5-[(5-phospho-1-deoxy-D-ribulos-1-ylimino)methylamino]-1-(5-phospho-beta-D-ribosyl)imidazole-4-carboxamide + L-glutamine = D-erythro-1-(imidazol-4-yl)glycerol 3-phosphate + 5-amino-1-(5-phospho-beta-D-ribosyl)imidazole-4-carboxamide + L-glutamate + H(+) [RHEA:24793]
  L-glutamine + H2O = L-glutamate + NH4(+) [RHEA:15889]
Step 6 of 9: imidazoleglycerol-phosphate dehydratase (EC 4.2.1.19). Genes: hisB (RUM4293_03222, A0A0P1E7M6)
  D-erythro-1-(imidazol-4-yl)glycerol 3-phosphate = 3-(imidazol-4-yl)-2-oxopropyl phosphate + H2O [RHEA:11040]
Step 7 of 9: histidinol-phosphate transaminase (EC 2.6.1.9). Genes: hisC2_2 (RUM4293_04516, A0A0P1EV12)
  L-histidinol phosphate + 2-oxoglutarate = 3-(imidazol-4-yl)-2-oxopropyl phosphate + L-glutamate [RHEA:23744]
Step 8 of 9: histidinol-phosphatase (EC 3.1.3.15). Genes: hisN (RUM4293_04680, A0A0P1EAD2)
  L-histidinol phosphate + H2O = L-histidinol + phosphate [RHEA:14465]
Step 9 of 9: histidinol dehydrogenase (EC 1.1.1.23). Genes: hisD (RUM4293_04389, A0A0P1ETU4)
  L-histidinol + 2 NAD(+) + H2O = L-histidine + 2 NADH + 3 H(+) [RHEA:20641]
